GMP biosynthesis in Sphingomonas melonis TY

Class: Purine metabolism. Proteins placed by automatic annotation (unreviewed entries).

Sub-pathway: GMP from XMP (L-Gln route)
Step 1 of 1: GMP synthase (glutamine-hydrolyzing) (EC 6.3.5.2). Genes: guaA (AVM11_18040, A0A175Y3Q1)
  XMP + L-glutamine + ATP + H2O = GMP + L-glutamate + AMP + diphosphate + 2 H(+) [RHEA:11680]
